# Phytohormone action > auxin > biosynthesis > indole-3-pyruvic acid (IPyA) pathway > flavin-dependent monooxygenase (YUCCA)

Organism: Tarenaya hassleriana
Source: MapMan bin assignment (PLAZA 5.0)

Genes assigned to this bin (14):
- THA.LOC104799208
- THA.LOC104801114
- THA.LOC104804031
- THA.LOC104807030
- THA.LOC104807031
- THA.LOC104808762
- THA.LOC104814541
- THA.LOC104815035
- THA.LOC104816013
- THA.LOC104820064
- THA.LOC104820418
- THA.LOC104824740
- THA.LOC104824743
- THA.LOC104826104

Identifier: 11.2.1.1.2
Parent bin: Phytohormone action > auxin > biosynthesis > indole-3-pyruvic acid (IPyA) pathway
